Slc26a5
Organism: Rattus norvegicus (translated from human by orthology)
Identifier: Q9EPH0
Protein name: Prestin

Regulation collected from pathway and interaction resources:
- Kcnq4 (Potassium voltage-gated channel subfamily KQT member 4 (Fragment)) activates Slc26a5 [SPIKE; PMID 15660259]